Organism: Cajanus Cajan
Source: PigeonpeaCyc enzyme list, placed on PMN pathways by enzyme name (computationally predicted pathway/genome database)

Reaction steps:
1. cyanidin 3,7-di-O-β-D-glucoside + 1-O-4-hydroxybenzoyl-β-D-glucose => cyanidin 3-O-glucoside-7-O-(6-O-(p-hydroxybenzoyl)-glucoside) + D-glucopyranose (EC 2.3.1.-)
   enzyme: cyanidin 3,7-diglucoside acyltransferase, encoded by CAJAN_36797.1, CAJAN_29724.1
2. cyanidin 3-O-glucoside-7-O-(6-O-(p-hydroxybenzoyl)-glucoside) + 1-O-4-hydroxybenzoyl-β-D-glucose => cyanidin 3-O-glucoside-7-O-(6-O-(4-O-(glucosyl)-oxybenzoyl)-glucoside) + 4-hydroxybenzoate + H+ (EC 2.4.1.-)
   no enzyme is linked to this step in the database
3. cyanidin 3-O-glucoside-7-O-(6-O-(4-O-(glucosyl)-oxybenzoyl)-glucoside) + 1-O-4-hydroxybenzoyl-β-D-glucose => cyanidin 3-O-glucoside-7-O-(6-O-(4-O-(6-O-(p-hydroxybenzoyl)-glucosyl)-oxybenzoyl)-glucoside) + D-glucopyranose (EC 2.3.1.-)
   enzyme: cyanidin 3-O-glucoside-7-O-(6-O-(4-O-(glucosyl)-oxybenzoyl)-glucoside) acyltransferase, encoded by CAJAN_36797.1, CAJAN_29724.1

Genes (2): CAJAN_36797.1, CAJAN_29724.1

Pathway name: cyanidin 3,7-diglucoside polyacylation biosynthesis

Identifier: PWY-7464
Pathway class: Anthocyanin Biosynthesis
Linked pathways: cyanidin 3,7-di-O-β-D-glucoside -> cyanidin diglucoside biosynthesis (acyl-glucose dependent)
Expected taxonomic range: Magnoliopsida
Expected taxonomic range: Magnoliopsida
References: PMID 19554240, 7763601, 20971893, 22673029, 24179131

Summary (from the reference record of this pathway):
The occurrence of 7-polyacylated anthocyanins as the main pigments inducing blue color(s) in flowers has been reported from various plant families [PMID 19554240]. Many of them are delphinidin derivatives which have been found in the Campanulaceae family, for instance violdelphin (see violdelphin biosynthesis) [PMID 7763601]. The formation of this pigment, i.e. violdelphin is different from the anthocyanin 3,5-glucoside derivatives, for instance found in the Gentianaceae family (see gentiodelphin biosynthesis) where gentiodelphin fulfills the same function as violdelphin in conferring blue flower colors to this species. The formation of 7-polyacylated cyanidins (this pathway) has its beginning with cyanidin 3,7-di-O-β-D-glucoside which has been formed as a crucial compound before [PMID 20971893, 22673029] (see cyanidin diglucoside biosynthesis (acyl-glucose dependent)). The progression of the cyanidin 3,7-diglucoside polyacylation biosynthesis has been elucidated by enzymes isolated from sepals of Delphinium grandiflorum assayed with cyanidin 3,7-diglucoside derivative intermediates deduced from the delphinidin 3-rutinoside 7-diglucosides of the violdelphin biosynthesis. The noteworthiness of this pathway is the utilization of one acyl-glucose donor, i.e. 1-O-4-hydroxybenzoyl-β-D-glucose by both glucosyltransferases and acetyltransferases which further furnish the cyanidin 7-O-side chain. The donor provides both glucosyl- and p-hydroxybenzoyl groups and in doing so serves as a zwitter donor in the cyanidin 3,7-diglucoside polyacylation biosynthesis [PMID 24179131]. The two acylation steps in the pathway, i.e. the conversion of cyanidin 3,7-di-O-β-D-glucoside to cyanidin 3-O-glucoside-7-O-(6-O-(p-hydroxybenzoyl)-glucoside) and cyanidin 3-O-glucoside-7-O-(6-O-(4-O-(glucosyl)-oxybenzoyl)-glucoside) to cyanidin 3-O-glucoside-7-O-(6-O-(4-O-(6-O-(p-hydroxybenzoyl)-glucosyl)-oxybenzoyl)-glucoside) have been demonstrated in crude extracts from sepals of Delphinium grandiflorum. Although the cDNA (SCPL2) for the acyl-glucose dependent anthocyanin glucoside(s) acyltransferase was obtained the expression in an recombinant organism failed but its molecular function could be confirmed in vivo in white Delphinium varieties where the gene was absent [PMID 24179131]. Two cDNA's encoding for the acyl-glucose dependent anthocyanin 7-O-(6-O-(p-hydroxybenzoyl)-glucoside) glucosyltransferase catalyzing the conversion of cyanidin 3-O-glucoside-7-O-(6-O-(p-hydroxybenzoyl)-glucoside) to cyanidin 3-O-glucoside-7-O-(6-O-(4-O-(glucosyl)-oxybenzoyl)-glucoside) were also isolated, expressed in E. coli and biochemically identified. Both, glucosyltransferase and acyltransferase were localized to the vacuole which coincides with the localization of violdelphin [PMID 24179131] and the occurrence of other enzymes of the pathway [PMID 20971893, 22673029].
